Organism: Dichotomicrobium thermohalophilum. Proteins placed by automatic annotation (unreviewed entries).

Sub-pathway: IMP from 5-formamido-1-(5-phospho-D-ribosyl)imidazole-4-carboxamide
Step 1 of 1: IMP cyclohydrolase (EC 3.5.4.10); phosphoribosylaminoimidazolecarboxamide formyltransferase (EC 2.1.2.3). Genes: purH (BXY53_0342, A0A397QAN5)
  IMP + H2O = 5-formamido-1-(5-phospho-D-ribosyl)imidazole-4-carboxamide [RHEA:18445]
  (6R)-10-formyltetrahydrofolate + 5-amino-1-(5-phospho-beta-D-ribosyl)imidazole-4-carboxamide = 5-formamido-1-(5-phospho-D-ribosyl)imidazole-4-carboxamide + (6S)-5,6,7,8-tetrahydrofolate [RHEA:22192]

Sub-pathway: N(1)-(5-phospho-D-ribosyl)glycinamide from 5-phospho-alpha-D-ribose 1-diphosphate
Step 1 of 2: amidophosphoribosyltransferase (EC 2.4.2.14). Genes: purF (BXY53_1571, A0A397Q9I7)
  5-phospho-beta-D-ribosylamine + L-glutamate + diphosphate = 5-phospho-alpha-D-ribose 1-diphosphate + L-glutamine + H2O [RHEA:14905]
Step 2 of 2: phosphoribosylamine--glycine ligase (EC 6.3.4.13). Genes: purD (BXY53_2452, A0A397PMN1)
  5-phospho-beta-D-ribosylamine + glycine + ATP = N(1)-(5-phospho-beta-D-ribosyl)glycinamide + ADP + phosphate + H(+) [RHEA:17453]

Sub-pathway: N(2)-formyl-N(1)-(5-phospho-D-ribosyl)glycinamide from N(1)-(5-phospho-D-ribosyl)glycinamide (10-formyl THF route)
Step 1 of 1: phosphoribosylglycinamide formyltransferase 1 (EC 2.1.2.2). Genes: purN (BXY53_1952, A0A397Q8J8)
  N(1)-(5-phospho-beta-D-ribosyl)glycinamide + (6R)-10-formyltetrahydrofolate = N(2)-formyl-N(1)-(5-phospho-beta-D-ribosyl)glycinamide + (6S)-5,6,7,8-tetrahydrofolate + H(+) [RHEA:15053]

Sub-pathway: 5-amino-1-(5-phospho-D-ribosyl)imidazole from N(2)-formyl-N(1)-(5-phospho-D-ribosyl)glycinamide
Step 1 of 2: phosphoribosylformylglycinamidine synthase (EC 6.3.5.3). Genes: purS (BXY53_0161, A0A397Q224), purL (BXY53_0158, A0A397Q5M1)
  N(2)-formyl-N(1)-(5-phospho-beta-D-ribosyl)glycinamide + L-glutamine + ATP + H2O = 2-formamido-N(1)-(5-O-phospho-beta-D-ribosyl)acetamidine + L-glutamate + ADP + phosphate + H(+) [RHEA:17129]
Step 1 of 2: phosphoribosylformylglycinamidine synthase (EC 6.3.5.3); glutaminase (EC 3.5.1.2). Genes: purQ (BXY53_0160, A0A397Q6E4)
  N(2)-formyl-N(1)-(5-phospho-beta-D-ribosyl)glycinamide + L-glutamine + ATP + H2O = 2-formamido-N(1)-(5-O-phospho-beta-D-ribosyl)acetamidine + L-glutamate + ADP + phosphate + H(+) [RHEA:17129]
  L-glutamine + H2O = L-glutamate + NH4(+) [RHEA:15889]
Step 2 of 2: phosphoribosylformylglycinamidine cyclo-ligase (EC 6.3.3.1). Genes: purM (BXY53_1951, A0A397Q705)
  2-formamido-N(1)-(5-O-phospho-beta-D-ribosyl)acetamidine + ATP = 5-amino-1-(5-phospho-beta-D-ribosyl)imidazole + ADP + phosphate + H(+) [RHEA:23032]

Sub-pathway: 5-amino-1-(5-phospho-D-ribosyl)imidazole-4-carboxylate from 5-amino-1-(5-phospho-D-ribosyl)imidazole (N5-CAIR route)
Step 1 of 2: 5-(carboxyamino)imidazole ribonucleotide synthase (EC 6.3.4.18). Genes: purK (BXY53_1706, A0A397Q553)
  5-amino-1-(5-phospho-beta-D-ribosyl)imidazole + hydrogencarbonate + ATP = 5-carboxyamino-1-(5-phospho-D-ribosyl)imidazole + ADP + phosphate + 2 H(+) [RHEA:19317]
Step 2 of 2: 5-(carboxyamino)imidazole ribonucleotide mutase (EC 5.4.99.18). Genes: purE (BXY53_1705, A0A397Q7Y0)
  5-carboxyamino-1-(5-phospho-D-ribosyl)imidazole + H(+) = 5-amino-1-(5-phospho-D-ribosyl)imidazole-4-carboxylate [RHEA:13193]

Sub-pathway: 5-amino-1-(5-phospho-D-ribosyl)imidazole-4-carboxamide from 5-amino-1-(5-phospho-D-ribosyl)imidazole-4-carboxylate
Step 1 of 2: phosphoribosylaminoimidazolesuccinocarboxamide synthase (EC 6.3.2.6). Genes: purC (BXY53_0162, A0A397Q3X4)
  5-amino-1-(5-phospho-D-ribosyl)imidazole-4-carboxylate + L-aspartate + ATP = (2S)-2-[5-amino-1-(5-phospho-beta-D-ribosyl)imidazole-4-carboxamido]succinate + ADP + phosphate + 2 H(+) [RHEA:22628]
Step 2 of 2: adenylosuccinate lyase (EC 4.3.2.2). Genes: BXY53_0164 (A0A397QA39)
  (2S)-2-[5-amino-1-(5-phospho-beta-D-ribosyl)imidazole-4-carboxamido]succinate = 5-amino-1-(5-phospho-beta-D-ribosyl)imidazole-4-carboxamide + fumarate [RHEA:23920]
  N(6)-(1,2-dicarboxyethyl)-AMP = fumarate + AMP [RHEA:16853]

Pathway: IMP biosynthesis via de novo pathway (purine metabolism) in Dichotomicrobium thermohalophilum.
